Nucleotide excision repair - Flavobacterium sediminis
KEGG pathway fse03420
Organism: Flavobacterium sediminis (Prokaryotes > Bacteria > Bacteroidota > Flavobacterium)
Genes are placed on KEGG's reference pathway by orthology. The organism may not use every step.
Only part of this genome's gene assignments is listed here.
Class: Genetic Information Processing > Replication and repair

Genes:
  DI487_15620: ATP-dependent DNA helicase [K03657; EC 5.6.2.4]
  DI487_06325: excinuclease ABC subunit C [K03703]
  mfd (DI487_07900): transcription-repair coupling factor [K03723; EC 5.6.2.4]
